Polypeptide chain elongation in Sedimenticola thiotaurini

Class: Protein biosynthesis. Proteins placed by automatic annotation (unreviewed entries).

Other members. Genes: efpL (AAY24_05170, A0A0F7JYW2), efp (AAY24_08800, A0A0F7K4M9)
